Organism: Metabacillus idriensis. Proteins placed by automatic annotation (unreviewed entries).

Member: glucose-6-phosphate isomerase (EC 5.3.1.9). Genes: pgi (GJU41_12470, A0A6I2MAI8), pgi (GJU41_18995, A0A6I2ME80)
  alpha-D-glucose 6-phosphate = beta-D-fructose 6-phosphate [RHEA:11816]
Member: triose-phosphate isomerase (EC 5.3.1.1). Genes: tpiA (GJU41_10540, A0A6I2MDB7)
  D-glyceraldehyde 3-phosphate = dihydroxyacetone phosphate [RHEA:18585]
Member: phosphoenolpyruvate carboxykinase (ATP) (EC 4.1.1.49). Genes: pckA (GJU41_14975, A0A6I2MD42)
  oxaloacetate + ATP = phosphoenolpyruvate + ADP + CO2 [RHEA:18617]
Member: L-serine ammonia-lyase (EC 4.3.1.17). Genes: sdaAB (GJU41_06565, A0A6I2M636)
  L-serine = pyruvate + NH4(+) [RHEA:19169]

Pathway: gluconeogenesis (carbohydrate biosynthesis) in Metabacillus idriensis.
